Regulon: Potri.006G132400 targets
Species: Populus trichocarpa
Database: PlantRegMap
Method: promoter scan with the factor's binding motif, no further support

Genes with the motif in their promoter (301):
Potri.015G125700, Potri.006G142600, Potri.003G015000, Potri.002G035600, Potri.005G153100, Potri.013G014800, Potri.001G298500, Potri.013G112100, Potri.002G046000, Potri.005G093300, Potri.013G139700, Potri.012G003400, Potri.013G040500, Potri.015G114300, Potri.006G108400, Potri.010G149300, Potri.014G075400, Potri.019G089800, Potri.001G077500, Potri.003G183000, Potri.002G261300, Potri.001G430300, Potri.012G071000, Potri.007G003000, Potri.006G103600,
Potri.011G056500, Potri.010G203700, Potri.006G276700, Potri.001G081100, Potri.008G162900, Potri.014G150500, Potri.002G117200, Potri.001G268800, Potri.006G267200, Potri.001G324500, Potri.003G162100, Potri.011G042700, Potri.010G037700, Potri.016G059500, Potri.018G085900, Potri.006G153000, Potri.008G052400, Potri.009G087600, Potri.016G083600, Potri.010G165800, Potri.005G062500, Potri.011G117100, Potri.004G003600, Potri.014G029500, Potri.013G042700,
Potri.014G000200, Potri.017G154900, Potri.001G149900, Potri.016G017200, Potri.008G188300, Potri.008G150900, Potri.008G147100, Potri.011G167300, Potri.010G250800, Potri.012G084300, Potri.008G154400, Potri.008G211400, Potri.002G183100, Potri.019G089500, Potri.014G175700, Potri.014G188600, Potri.004G085900, Potri.012G137000, Potri.009G028100, Potri.012G034600, Potri.T123000, Potri.012G134600, Potri.013G147300, Potri.011G115100, Potri.001G033700,
Potri.008G163000, Potri.003G133600, Potri.009G158000, Potri.013G082400, Potri.005G056200, Potri.006G170900, Potri.005G046700, Potri.002G101800, Potri.017G086400, Potri.003G063100, Potri.019G066400, Potri.001G110700, Potri.002G136300, Potri.005G228300, Potri.006G278100, Potri.012G134700, Potri.008G128500, Potri.009G138700, Potri.010G094100, Potri.010G200000, Potri.014G150100, Potri.001G254600, Potri.012G011200, Potri.018G105000, Potri.001G270800,
Potri.008G113700, Potri.012G105000, Potri.017G042300, Potri.016G017600, Potri.016G001900, Potri.016G139100, Potri.T122600, Potri.001G424100, Potri.017G025700, Potri.011G012700, Potri.008G063600, Potri.001G388900, Potri.010G072200, Potri.009G030600, Potri.013G089400, Potri.010G255300, Potri.014G130200, Potri.014G133000, Potri.001G431900, Potri.006G201200, Potri.005G241300, Potri.012G113400, Potri.017G122700, Potri.002G190000, Potri.015G047200,
Potri.015G024300, Potri.005G134400, Potri.019G027400, Potri.017G030200, Potri.002G212700, Potri.005G213900, Potri.016G138700, Potri.008G021400, Potri.008G135100, Potri.009G154800, Potri.009G008100, Potri.002G141800, Potri.T061500, Potri.008G005700, Potri.004G187700, Potri.001G430200, Potri.003G142100, Potri.008G010300, Potri.010G218700, Potri.006G046700, Potri.001G367800, Potri.009G155600, Potri.005G074800, Potri.011G156200, Potri.009G093200,
Potri.004G097300, Potri.015G081100, Potri.016G042000, Potri.005G148900, Potri.019G003100, Potri.012G107500, Potri.017G012600, Potri.001G427300, Potri.013G071800, Potri.007G029100, Potri.002G182900, Potri.009G139200, Potri.006G038200, Potri.006G015500, Potri.005G102100, Potri.005G042600, Potri.019G052100, Potri.004G098000, Potri.006G254400, Potri.014G111500, Potri.001G372900, Potri.019G125300, Potri.003G137400, Potri.T057500, Potri.004G214900,
Potri.008G023900, Potri.004G201300, Potri.015G075900, Potri.011G134600, Potri.006G275700, Potri.001G092300, Potri.010G157100, Potri.001G176300, Potri.003G139400, Potri.012G133000, Potri.016G138000, Potri.005G016900, Potri.010G163900, Potri.006G032000, Potri.012G096100, Potri.008G138400, Potri.008G068400, Potri.007G115900, Potri.003G145900, Potri.T057900, Potri.012G116800, Potri.005G093200, Potri.019G068300, Potri.001G143900, Potri.010G069500,
Potri.007G115800, Potri.011G069100, Potri.T053000, Potri.002G122700, Potri.006G271100, Potri.002G086800, Potri.004G081800, Potri.018G027000, Potri.012G005000, Potri.002G140100, Potri.008G038100, Potri.010G196000, Potri.019G077600, Potri.010G107100, Potri.014G145900, Potri.013G118900, Potri.002G214800, Potri.005G156600, Potri.003G088400, Potri.011G156800, Potri.002G237000, Potri.008G060600, Potri.T052600, Potri.003G083100, Potri.T056000,
Potri.007G056400, Potri.001G466900, Potri.019G063800, Potri.007G028100, Potri.010G042300, Potri.005G084800, Potri.002G157700, Potri.006G037700, Potri.007G094400, Potri.010G235400, Potri.012G083900, Potri.015G098100, Potri.006G112400, Potri.018G043600, Potri.008G163100, Potri.003G202800, Potri.009G157900, Potri.014G074100, Potri.007G111200, Potri.001G317200, Potri.012G002600, Potri.013G152100, Potri.011G070400, Potri.006G145600, Potri.T028000,
Potri.005G056100, Potri.006G275000, Potri.002G013300, Potri.002G087800, Potri.012G058000, Potri.T055300, Potri.018G123800, Potri.002G069200, Potri.014G093100, Potri.005G148100, Potri.002G124700, Potri.005G013900, Potri.005G197000, Potri.017G019800, Potri.014G014400, Potri.006G114300, Potri.001G435700, Potri.009G097400, Potri.013G084100, Potri.017G018100, Potri.015G120300, Potri.002G062600, Potri.009G025600, Potri.007G042200, Potri.003G110600,
Potri.016G090000, Potri.003G038300, Potri.T156300, Potri.015G137300, Potri.009G090200, Potri.015G148000, Potri.005G136800, Potri.014G054300, Potri.015G137900, Potri.018G092400, Potri.008G096700, Potri.002G017000, Potri.016G119400, Potri.008G127500, Potri.016G067600, Potri.T182000, Potri.004G075700, Potri.014G132300, Potri.016G099600, Potri.002G122900, Potri.T097900, Potri.006G177400, Potri.004G167900, Potri.010G120700, Potri.005G173800,
Potri.018G049500
